Glycolysis / Gluconeogenesis - Brochothrix thermosphacta
KEGG pathway bths00010
Organism: Brochothrix thermosphacta (Prokaryotes > Bacteria > Bacilli > Brochothrix)
Derived from the reference map by orthology, which does not show that the pathway is active here.
Class: Metabolism > Carbohydrate metabolism

Glycolysis (Embden-Meyerhof pathway), glucose => pyruvate (module M00001, complete in this genome)
1. alpha-D-Glucose => alpha-D-Glucose 6-phosphate. ATP + alpha-D-Glucose <=> ADP + alpha-D-Glucose 6-phosphate (R01786, EC 2.7.1.2). Catalysed by glucokinase: CNY62_01795.
2. alpha-D-Glucose 6-phosphate <=> D-Fructose 6-phosphate (R13199, EC 5.3.1.9). Catalysed by glucose-6-phosphate isomerase: CNY62_07530.
3. D-Fructose 6-phosphate => D-Fructose 1,6-bisphosphate. ATP + D-Fructose 6-phosphate <=> ADP + D-Fructose 1,6-bisphosphate (R00756, EC 2.7.1.11). Catalysed by 6-phosphofructokinase 1: pfkA (CNY62_08785).
4. D-Fructose 1,6-bisphosphate <=> Glycerone phosphate + D-Glyceraldehyde 3-phosphate (R01068, EC 4.1.2.13). Catalysed by fructose-bisphosphate aldolase, class II: CNY62_05330, fba (CNY62_08100).
5. Glycerone phosphate <=> D-Glyceraldehyde 3-phosphate. D-Glyceraldehyde 3-phosphate <=> Glycerone phosphate (R01015, EC 5.3.1.1). Catalysed by triosephosphate isomerase (TIM): CNY62_07325.
6. D-Glyceraldehyde 3-phosphate <=> 3-Phospho-D-glyceroyl phosphate. D-Glyceraldehyde 3-phosphate + Orthophosphate + NAD+ <=> 3-Phospho-D-glyceroyl phosphate + NADH + H+ (R01061, EC 1.2.1.12). Catalysed by glyceraldehyde 3-phosphate dehydrogenase (phosphorylating): gap (CNY62_07315).
7. 3-Phospho-D-glyceroyl phosphate <=> 3-Phospho-D-glycerate. ATP + 3-Phospho-D-glycerate <=> ADP + 3-Phospho-D-glyceroyl phosphate (R01512, EC 2.7.2.3). Catalysed by phosphoglycerate kinase: pgk (CNY62_07320).
8. 3-Phospho-D-glycerate <=> 2-Phospho-D-glycerate. 2-Phospho-D-glycerate <=> 3-Phospho-D-glycerate (R01518, EC 5.4.2.11, 5.4.2.12). Catalysed by 2,3-bisphosphoglycerate-dependent phosphoglycerate mutase: CNY62_03190, CNY62_11350; 2,3-bisphosphoglycerate-independent phosphoglycerate mutase: CNY62_07330.
9. 2-Phospho-D-glycerate <=> Phosphoenolpyruvate. 2-Phospho-D-glycerate <=> Phosphoenolpyruvate + H2O (R00658, EC 4.2.1.11). Catalysed by enolase 1/2/3: CNY62_07335.
10. Phosphoenolpyruvate => Pyruvate. ATP + Pyruvate <=> ADP + Phosphoenolpyruvate (R00200, EC 2.7.1.40). Catalysed by pyruvate kinase: pyk (CNY62_08790).

Pyruvate oxidation, pyruvate => acetyl-CoA (module M00307, complete in this genome)
1. Pyruvate + Thiamin diphosphate => 2-(alpha-Hydroxyethyl)thiamine diphosphate. Pyruvate + Thiamin diphosphate <=> 2-(alpha-Hydroxyethyl)thiamine diphosphate + CO2 (R00014, EC 1.2.4.1). Catalysed by pyruvate dehydrogenase E1 component subunit alpha: pdhA (CNY62_02665); pyruvate dehydrogenase E1 component subunit beta: CNY62_02660.
2. 2-(alpha-Hydroxyethyl)thiamine diphosphate + Enzyme N6-(lipoyl)lysine <=> [Dihydrolipoyllysine-residue acetyltransferase] S-acetyldihydrolipoyllysine + Thiamin diphosphate (R03270, EC 1.2.4.1). Catalysed by pyruvate dehydrogenase E1 component subunit alpha: pdhA; pyruvate dehydrogenase E1 component subunit beta: CNY62_02660.
3. [Dihydrolipoyllysine-residue acetyltransferase] S-acetyldihydrolipoyllysine <=> Acetyl-CoA + Enzyme N6-(dihydrolipoyl)lysine. Acetyl-CoA + Enzyme N6-(dihydrolipoyl)lysine <=> CoA + [Dihydrolipoyllysine-residue acetyltransferase] S-acetyldihydrolipoyllysine (R02569, EC 2.3.1.12). Catalysed by pyruvate dehydrogenase E2 component (dihydrolipoyllysine-residue acetyltransferase): CNY62_02655.
Alternative to steps 1-3: Pyruvate => Acetyl-CoA. Pyruvate + CoA + NAD+ <=> Acetyl-CoA + CO2 + NADH + H+ (R00209, EC 1.2.1.104). Catalysed by pyruvate dehydrogenase E1 component subunit alpha: pdhA; pyruvate dehydrogenase E1 component subunit beta: CNY62_02660; dihydrolipoyl dehydrogenase: lpdA (CNY62_01975), lpdA (CNY62_02650); pyruvate dehydrogenase E2 component (dihydrolipoyllysine-residue acetyltransferase): CNY62_02655.
4. Enzyme N6-(dihydrolipoyl)lysine <=> Enzyme N6-(lipoyl)lysine. Enzyme N6-(dihydrolipoyl)lysine + NAD+ <=> Enzyme N6-(lipoyl)lysine + NADH + H+ (R07618, EC 1.8.1.4). Catalysed by dihydrolipoyl dehydrogenase: lpdA.

Further reactions
D-Fructose 1,6-bisphosphate => D-Fructose 6-phosphate. D-Fructose 1,6-bisphosphate + H2O <=> D-Fructose 6-phosphate + Orthophosphate (R00762, EC 3.1.3.11). Catalysed by fructose-1,6-bisphosphatase III: CNY62_04065.
alpha-D-Glucose <=> beta-D-Glucose (R01602, EC 5.1.3.3). Catalysed by aldose 1-epimerase: CNY62_01075.
beta-D-Glucose => beta-D-Glucose 6-phosphate. ATP + beta-D-Glucose <=> ADP + beta-D-Glucose 6-phosphate (R01600, EC 2.7.1.2). Catalysed by glucokinase: CNY62_01795.
alpha-D-Glucose 6-phosphate <=> beta-D-Glucose 6-phosphate (R02739, EC 5.3.1.9). Catalysed by glucose-6-phosphate isomerase: CNY62_07530.
alpha-D-Glucose 6-phosphate <=> beta-D-Fructose 6-phosphate (R02740, EC 5.3.1.9). Catalysed by glucose-6-phosphate isomerase: CNY62_07530.
Pyruvate <=> Phosphoenolpyruvate. ATP + Pyruvate + Orthophosphate <=> AMP + Phosphoenolpyruvate + Diphosphate (R00206, EC 2.7.9.1). Catalysed by pyruvate, orthophosphate dikinase: ppdK (CNY62_08065).
Acetate => Acetyl-CoA. ATP + Acetate + CoA <=> AMP + Diphosphate + Acetyl-CoA (R00235, EC 6.2.1.1). Catalysed by acetyl-CoA synthetase: CNY62_06000.
Acetaldehyde <=> Acetate. Acetaldehyde + NAD+ + H2O <=> Acetate + NADH + H+ (R00710, EC 1.2.1.3). Catalysed by aldehyde dehydrogenase (NAD+): CNY62_03440, CNY62_05805.
(S)-Lactate <=> Pyruvate. (S)-Lactate + NAD+ <=> Pyruvate + NADH + H+ (R00703, EC 1.1.1.27). Catalysed by L-lactate dehydrogenase: CNY62_00135, CNY62_05630, CNY62_06170.
Ethanol <=> Acetaldehyde. Ethanol + NAD+ <=> Acetaldehyde + NADH + H+ (R00754, EC 1.1.1.1). Catalysed by alcohol dehydrogenase, propanol-preferring: CNY62_11480.
D-Glucose 1-phosphate <=> alpha-D-Glucose 6-phosphate (R00959, EC 5.4.2.2). Catalysed by phosphoglucomutase: CNY62_01030.
D-Glucose => alpha-D-Glucose 6-phosphate. Protein N(pi)-phospho-L-histidine + D-Glucose <=> Protein histidine + alpha-D-Glucose 6-phosphate (R02738, EC 2.7.1.199). Catalysed by sugar PTS system EIIA component: CNY62_08975; maltose/glucose PTS system EIICB component: CNY62_00730.
Salicin => Salicin 6-phosphate. Protein N(pi)-phospho-L-histidine + Salicin <=> Protein histidine + Salicin 6-phosphate (R04394, EC 2.7.1.-). Catalysed by sugar PTS system EIIA component: CNY62_08975.
Salicin 6-phosphate => beta-D-Glucose 6-phosphate. Salicin 6-phosphate + H2O <=> Salicyl alcohol + beta-D-Glucose 6-phosphate (R05134, EC 3.2.1.86). Catalysed by 6-phospho-beta-glucosidase: CNY62_00245, CNY62_10680, CNY62_04565, CNY62_04770, CNY62_04775, CNY62_03780, CNY62_05175, CNY62_08265, CNY62_08035.
Arbutin => Arbutin 6-phosphate. Protein N(pi)-phospho-L-histidine + Arbutin <=> Protein histidine + Arbutin 6-phosphate (R05132, EC 2.7.1.-). Catalysed by sugar PTS system EIIA component: CNY62_08975.
Arbutin 6-phosphate => beta-D-Glucose 6-phosphate. Arbutin 6-phosphate + H2O <=> Hydroquinone + beta-D-Glucose 6-phosphate (R05133, EC 3.2.1.86). Catalysed by 6-phospho-beta-glucosidase: CNY62_00245, CNY62_10680, CNY62_04565, CNY62_04770, CNY62_04775, CNY62_03780, CNY62_05175, CNY62_08265, CNY62_08035.

Modules complete in this genome
Glycolysis, core module involving three-carbon compounds (M00002)
Glycolysis (Embden-Meyerhof pathway), glucose => pyruvate (M00001)
Pyruvate oxidation, pyruvate => acetyl-CoA (M00307)
